Tricarboxylic acid cycle in Phocicoccus schoeneichii

Class: Carbohydrate metabolism. Proteins placed by automatic annotation (unreviewed entries).

Sub-pathway: (S)-malate from fumarate
Step 1 of 1: fumarate hydratase (EC 4.2.1.2). Genes: fumC (JEOSCH030_01551, A0A6V7RM98)
  (S)-malate = fumarate + H2O [RHEA:12460]

Sub-pathway: oxaloacetate from (S)-malate (quinone route)
Step 1 of 1: malate dehydrogenase (quinone) (EC 1.1.5.4). Genes: mqo1 (JEOSCH030_00740, A0A6V7RBJ6)
  (S)-malate + a quinone = a quinol + oxaloacetate [RHEA:46012]

Sub-pathway: isocitrate from oxaloacetate
Step 1 of 2: citrate synthase (unknown stereospecificity) (EC 2.3.3.16); citrate (Si)-synthase (EC 2.3.3.1). Genes: citZ (JEOSCH030_01419, A0A6V7RJ37)
  oxaloacetate + acetyl-CoA + H2O = citrate + CoA + H(+) [RHEA:16845]
Step 2 of 2: aconitate hydratase (EC 4.2.1.3). Genes: acnA (JEOSCH030_01365, A0A6V7RK81)
  citrate = D-threo-isocitrate [RHEA:10336]

Sub-pathway: succinate from succinyl-CoA (ligase route)
Step 1 of 1: succinate--CoA ligase (ADP-forming) (EC 6.2.1.5); succinate--CoA ligase (GDP-forming) (EC 6.2.1.4). Genes: sucC (JEOSCH030_00996, A0A6V7RE98), sucD_1 (JEOSCH030_00997, A0A6V7REA9)
  succinate + ATP + CoA = succinyl-CoA + ADP + phosphate [RHEA:17661]
  GTP + succinate + CoA = succinyl-CoA + GDP + phosphate [RHEA:22120]
